A KEGG organism pathway
Organism: Rathayibacter oskolensis (Prokaryotes > Bacteria > Actinomycetota > Rathayibacter)
Projected from a reference pathway through KEGG orthologs, so not all of it need apply to this organism.

[Reactions]
D-Glucose 1-phosphate => dTDP-glucose. dTTP + D-Glucose 1-phosphate <=> Diphosphate + dTDP-glucose (R02328, EC 2.7.7.24). Catalysed by glucose-1-phosphate thymidylyltransferase: rfbA (Q0F99_00135), rfbA (Q0F99_01260).
dTDP-glucose => dTDP-4-oxo-6-deoxy-D-glucose. dTDP-glucose <=> dTDP-4-oxo-6-deoxy-D-glucose + H2O (R06513, EC 4.2.1.46). Catalysed by dTDP-glucose 4,6-dehydratase: rfbB (Q0F99_00195), Q0F99_01190.

The pathway described above: Acarbose and validamycin biosynthesis - Rathayibacter oskolensis
KEGG pathway roe00525
Class: Metabolism > Biosynthesis of other secondary metabolites
